DNA replication in Fulmarus glacialis

Class: Genetic information processing. Proteins placed by automatic annotation (unreviewed entries).

Member: ribonucleoside-diphosphate reductase (EC 1.17.4.1). Genes: N327_02378 (A0A093LFJ4)
  a 2'-deoxyribonucleoside 5'-diphosphate + [thioredoxin]-disulfide + H2O = a ribonucleoside 5'-diphosphate + [thioredoxin]-dithiol [RHEA:23252]
